DNA replication in Deinococcus aerius

Class: Genetic information processing. Proteins placed by automatic annotation (unreviewed entries).

Member: ribonucleoside-diphosphate reductase (EC 1.17.4.1). Genes: DAERI_050024 (A0A2I9DXM6)
  a 2'-deoxyribonucleoside 5'-diphosphate + [thioredoxin]-disulfide + H2O = a ribonucleoside 5'-diphosphate + [thioredoxin]-dithiol [RHEA:23252]
